Target: Fam184a
Organism: Mus musculus (translated from human by orthology)
Identifier: E9PW83

Regulation collected from pathway and interaction resources:
1. Ar (Androgen receptor) regulates transcription of Fam184a [HTRIdb; PMID 20610535]
2. Foxp3 (Forkhead box protein P3) regulates transcription of Fam184a [HTRIdb; PMID 20554955]
3. Transcription factors without a cited paper, each regulates transcription of Fam184a: E2f1 [PAZAR, RegNetwork, TRED, DoRothEA confidence A]